Organism: Selaginella moellendorffii
Source: MapMan bin assignment (PLAZA 5.0)

Genes assigned to this bin (3):
- SMO141G0059
- SMO351G0146
- SMO348G0007

MapMan bin: Multi-process regulation > UPR (Unfolded Protein Response) signalling > IRE1-bZIP60 pathway > regulatory mediator (SVB)
Identifier: 27.11.1.3
Parent bin: Multi-process regulation > UPR (Unfolded Protein Response) signalling > IRE1-bZIP60 pathway
